Organism: Calamus simplicifolius
Source: MapMan bin assignment (PLAZA 5.0)

Genes assigned to this bin (18):
CALSI_Maker00018162, CALSI_Maker00030715, CALSI_Maker00025683, CALSI_Maker00030190, CALSI_Maker00006393, CALSI_Maker00015822, CALSI_Maker00030191, CALSI_Maker00008441, CALSI_Maker00029915, CALSI_Maker00006822, CALSI_Maker00013833, CALSI_Maker00031152, CALSI_Maker00040406, CALSI_Maker00013834, CALSI_Maker00015823, CALSI_Maker00042526, CALSI_Maker00049813, CALSI_Maker00031178

MapMan bin: Chromatin organisation > DNA methylation > RNA-independent DNA methylation > DNA methyltransferase (MET)
Identifier: 12.5.2.2
Parent bin: Chromatin organisation > DNA methylation > RNA-independent DNA methylation
